One subsystem of AGORA2 Dorea formicigenerans ERR2221257, a genome-scale metabolic model of Dorea formicigenerans ERR2221257, version 2.01: 26 reactions and 25 genes.

- Ethanol + NAD+ <-> Acetaldehyde + H+ + NADH in the cytosol. alcohol dehydrogenase (ethanol) (EC 1.1.1.1, 1.1.1.71), encoded by ERR2221257.contigs.RAST.CDS.2744. Rhea 25293; KEGG R00754; MetaNetX MNXR95725.
- Acetaldehyde + H2O + NAD+ -> Acetate + 2 H+ + NADH in the cytosol. Aldehyde Dehydrogenase (Acetaldehyde, NAD) (EC 1.2.1.3, 1.2.1.5), encoded by ERR2221257.contigs.RAST.CDS.473. Rhea 25297; KEGG R00710; MetaNetX MNXR95749.
- Acetate + ATP + CoA -> Acetyl-CoA + AMP + Diphosphate in the cytosol. Acetyl Coenzyme A Synthetase (EC 6.2.1.1), no gene assigned. Rhea 23179; KEGG R00235; MetaNetX MNXR95413.
- D-Glycerate 2-phosphate <-> H2O + Phosphoenolpyruvate in the cytosol. Enolase (EC 4.2.1.11), encoded by ERR2221257.contigs.RAST.CDS.2291. Rhea 10167; KEGG R00658; MetaNetX MNXR97932.
- ADP + H+ + Phosphoenolpyruvate -> ATP + Pyruvate in the cytosol. Pyruvate Kinase (EC 2.7.1.40), encoded by ERR2221257.contigs.RAST.CDS.2787. Rhea 18160; KEGG R00200; MetaNetX MNXR103371.
- L-lactate + NAD+ <-> H+ + NADH + Pyruvate in the cytosol. L-Lactate Dehydrogenase (EC 1.1.1.27), encoded by ERR2221257.contigs.RAST.CDS.1471. Rhea 23447; KEGG R00703; MetaNetX MNXR101040.
- ATP + phosphate + Pyruvate -> AMP + H+ + Phosphoenolpyruvate + Diphosphate in the cytosol. Pyruvate,phosphate dikinase. (EC 2.7.9.1), encoded by ERR2221257.contigs.RAST.CDS.158. MetaNetX MNXR4389.
- ATP + D-Fructose 1-phosphate -> ADP + D-Fructose 1,6-bisphosphate + H+ in the cytosol. fructose-1-phosphate kinase (EC 2.7.1.56), encoded by ERR2221257.contigs.RAST.CDS.859 and unknown gene. MetaNetX MNXR2301.
- D-Fructose 1,6-bisphosphate <-> Dihydroxyacetone phosphate + Glyceraldehyde 3-phosphate in the cytosol. Fructose-Bisphosphate Aldolase (EC 4.1.2.13), encoded by ERR2221257.contigs.RAST.CDS.2489. Rhea 14732; KEGG R01068; MetaNetX MNXR99459.
- Dihydroxyacetone phosphate <-> Glyceraldehyde 3-phosphate in the cytosol. Triose-Phosphate Isomerase (EC 5.3.1.1), encoded by ERR2221257.contigs.RAST.CDS.2780. KEGG R01015; MetaNetX MNXR104918.
- Glyceraldehyde 3-phosphate + NAD+ + phosphate <-> 3-Phospho-D-glyceroyl phosphate + H+ + NADH in the cytosol. Glyceraldehyde-3-Phosphate Dehydrogenase (EC 1.2.1.12, 1.2.1.59), encoded by ERR2221257.contigs.RAST.CDS.2778 or ERR2221257.contigs.RAST.CDS.3190. Rhea 10303; KEGG R01061; MetaNetX MNXR100040.
- 3-Phospho-D-glycerate + ATP <-> 3-Phospho-D-glyceroyl phosphate + ADP in the cytosol. Phosphoglycerate Kinase (EC 2.7.2.3), encoded by ERR2221257.contigs.RAST.CDS.2779. Rhea 14804; KEGG R01512; MetaNetX MNXR102538.
- D-Fructose 1,6-bisphosphate + H2O -> D-Fructose 6-phosphate + phosphate in the cytosol. Fructose-Bisphosphatase (EC 3.1.3.11), encoded by ERR2221257.contigs.RAST.CDS.1275 or ERR2221257.contigs.RAST.CDS.967. MetaNetX MNXR99465.
- beta-D-glucose 6-phosphate <-> D-Fructose 6-phosphate in the cytosol. beta-D-Glucose 6-phosphate ketol-isomerase (EC 5.3.1.9), encoded by ERR2221257.contigs.RAST.CDS.1052. MetaNetX MNXR82946.
- ATP + D-Fructose 6-phosphate -> ADP + D-Fructose 1,6-bisphosphate + H+ in the cytosol. Phosphofructokinase (EC 2.7.1.11), encoded by ERR2221257.contigs.RAST.CDS.1955 or ERR2221257.contigs.RAST.CDS.3304. MetaNetX MNXR102507.
- D-Glucose 6-phosphate <-> D-Fructose 6-phosphate in the cytosol. Glucose-6-Phosphate Isomerase (EC 5.3.1.9), encoded by ERR2221257.contigs.RAST.CDS.1052. MetaNetX MNXR102535.
- beta D-glucose <-> D-glucose in the cytosol. aldose 1-epimerase (glucose), reversible (EC 5.1.3.3), encoded by ERR2221257.contigs.RAST.CDS.3242. MetaNetX MNXR93728.
- ATP + D-glucose -> ADP + D-Glucose 6-phosphate + H+ in the cytosol. Hexokinase (D-Glucose:ATP) (EC 2.7.1.1, 2.7.1.2), encoded by ERR2221257.contigs.RAST.CDS.976. Rhea 17828; KEGG R00299; MetaNetX MNXR100612.
- D-Glucose 6-phosphate <-> beta-D-glucose 6-phosphate in the cytosol. alpha-D-Glucose 6-phosphate ketol-isomerase (EC 5.3.1.9), encoded by ERR2221257.contigs.RAST.CDS.1052. MetaNetX MNXR69084.
- D-Glucose 1-phosphate <-> D-Glucose 6-phosphate in the cytosol. Phosphoglucomutase (EC 5.4.2.2, 5.4.2.5, 5.4.2.8), no gene assigned. KEGG R08639; MetaNetX MNXR102548.
- ATP + D-Glucose 1-phosphate + H+ -> ADP alpha-D-glucoside(2-) + Diphosphate in the cytosol. glucose-1-phosphate adenylyltransferase (EC 2.7.7.27), encoded by ERR2221257.contigs.RAST.CDS.3196 and (ERR2221257.contigs.RAST.CDS.3197 or ERR2221257.contigs.RAST.CDS.1982 or ERR2221257.contigs.RAST.CDS.1983). MetaNetX MNXR33815.
- ATP + beta D-glucose -> ADP + beta-D-glucose 6-phosphate + H+ in the cytosol. ATPD-glucose 6-phosphotransferase (EC 2.7.1.1), encoded by ERR2221257.contigs.RAST.CDS.976. MetaNetX MNXR5673.
- dihydrolipoamide + NAD+ -> H+ + lipoamide + NADH in the cytosol. pyruvate dehydrogenase (dihydrolipoamide dehydrogenase) (EC 1.8.1.4), encoded by ERR2221257.contigs.RAST.CDS.1935. MetaNetX MNXR55548.
- ATP + D-Tagatose 6-phosphate -> ADP + H+ + D-Tagatose 1,6-biphosphate in the cytosol. Phosphofructokinase (EC 2.7.1.11), encoded by (unknown gene and ERR2221257.contigs.RAST.CDS.859) or (ERR2221257.contigs.RAST.CDS.3304 or ERR2221257.contigs.RAST.CDS.1955). MetaNetX MNXR4173.
- D-Glycerate 2-phosphate <-> 3-Phospho-D-glycerate in the cytosol. Phosphoglycerate Mutase (EC 5.4.2.1, 5.4.2.11, 5.4.2.12), encoded by ERR2221257.contigs.RAST.CDS.2782. Rhea 15904; KEGG R01518; MetaNetX MNXR102547.
- D-Glyceraldehyde + H2O + NAD+ <-> D-glycerate + 2 H+ + NADH in the cytosol. D-Glyceraldehyde:NAD+ Oxidoreductase Ec:1.2.1.3, encoded by ERR2221257.contigs.RAST.CDS.473. MetaNetX MNXR2740.

Genes: ERR2221257.contigs.RAST.CDS.2744, ERR2221257.contigs.RAST.CDS.473, ERR2221257.contigs.RAST.CDS.2291, ERR2221257.contigs.RAST.CDS.2489, ERR2221257.contigs.RAST.CDS.1275, ERR2221257.contigs.RAST.CDS.967, ERR2221257.contigs.RAST.CDS.859, ERR2221257.contigs.RAST.CDS.1052, ERR2221257.contigs.RAST.CDS.3242, ERR2221257.contigs.RAST.CDS.2778, ERR2221257.contigs.RAST.CDS.3190, ERR2221257.contigs.RAST.CDS.3196, ERR2221257.contigs.RAST.CDS.3197, ERR2221257.contigs.RAST.CDS.1982, ERR2221257.contigs.RAST.CDS.1983, ERR2221257.contigs.RAST.CDS.976, ERR2221257.contigs.RAST.CDS.1471, ERR2221257.contigs.RAST.CDS.1935, ERR2221257.contigs.RAST.CDS.1955, ERR2221257.contigs.RAST.CDS.3304, ERR2221257.contigs.RAST.CDS.2779, ERR2221257.contigs.RAST.CDS.2782, ERR2221257.contigs.RAST.CDS.158, ERR2221257.contigs.RAST.CDS.2787, ERR2221257.contigs.RAST.CDS.2780

Subsystem: Glycolysis/gluconeogenesis